Organism: Plasmodiophora brassicae. Proteins placed by automatic annotation (unreviewed entries).

Sub-pathway: alpha-D-mannose 1-phosphate from D-fructose 6-phosphate
Step 1 of 2: mannose-6-phosphate isomerase (EC 5.3.1.8). Genes: PBRA_007159 (A0A0G4IUU0)
  D-mannose 6-phosphate = D-fructose 6-phosphate [RHEA:12356]
Step 2 of 2: phosphomannomutase (EC 5.4.2.8). Genes: PBRA_000969 (A0A0G4IR61)
  alpha-D-mannose 1-phosphate = D-mannose 6-phosphate [RHEA:11140]

Not placed at a step:
Other members. Genes: PBRA_005167 (A0A0G4IMM6)

Pathway: GDP-alpha-D-mannose biosynthesis (nucleotide-sugar biosynthesis) in Plasmodiophora brassicae.
